Regulon: Kalax.0797s0011 targets (part 5 of 5)
Species: Kalanchoe marnieriana
Database: PlantRegMap
Method: promoter scan with the factor's binding motif, no further support

Genes with the motif in their promoter, continued:
Kalax.0655s0003, Kalax.0655s0005, Kalax.0655s0011, Kalax.0657s0001, Kalax.0657s0005, Kalax.0657s0007, Kalax.0657s0010, Kalax.0657s0012, Kalax.0658s0007, Kalax.0658s0012, Kalax.0658s0017, Kalax.0658s0020, Kalax.0658s0021, Kalax.0658s0027, Kalax.0659s0010, Kalax.0659s0013, Kalax.0660s0001, Kalax.0660s0015, Kalax.0660s0016, Kalax.0660s0018, Kalax.0660s0020, Kalax.0660s0021, Kalax.0660s0022, Kalax.0660s0026, Kalax.0660s0028,
Kalax.0660s0031, Kalax.0660s0036, Kalax.0661s0008, Kalax.0661s0010, Kalax.0661s0012, Kalax.0661s0015, Kalax.0661s0018, Kalax.0661s0019, Kalax.0661s0020, Kalax.0661s0027, Kalax.0661s0032, Kalax.0661s0034, Kalax.0662s0004, Kalax.0662s0007, Kalax.0664s0002, Kalax.0664s0008, Kalax.0665s0001, Kalax.0665s0006, Kalax.0665s0008, Kalax.0665s0015, Kalax.0666s0002, Kalax.0666s0003, Kalax.0666s0005, Kalax.0666s0010, Kalax.0666s0012,
Kalax.0666s0013, Kalax.0667s0010, Kalax.0667s0018, Kalax.0667s0023, Kalax.0667s0024, Kalax.0667s0025, Kalax.0668s0005, Kalax.0668s0009, Kalax.0669s0003, Kalax.0669s0007, Kalax.0669s0008, Kalax.0669s0010, Kalax.0669s0013, Kalax.0669s0016, Kalax.0669s0024, Kalax.0669s0026, Kalax.0670s0006, Kalax.0670s0018, Kalax.0670s0019, Kalax.0670s0020, Kalax.0670s0023, Kalax.0670s0024, Kalax.0670s0025, Kalax.0670s0026, Kalax.0670s0028,
Kalax.0670s0032, Kalax.0670s0034, Kalax.0671s0001, Kalax.0672s0017, Kalax.0672s0020, Kalax.0672s0023, Kalax.0672s0026, Kalax.0673s0006, Kalax.0673s0007, Kalax.0674s0004, Kalax.0674s0010, Kalax.0674s0024, Kalax.0674s0025, Kalax.0674s0027, Kalax.0675s0001, Kalax.0676s0009, Kalax.0677s0001, Kalax.0677s0004, Kalax.0677s0006, Kalax.0677s0010, Kalax.0677s0018, Kalax.0677s0020, Kalax.0677s0021, Kalax.0677s0022, Kalax.0678s0007,
Kalax.0678s0009, Kalax.0678s0010, Kalax.0679s0003, Kalax.0680s0015, Kalax.0680s0016, Kalax.0681s0020, Kalax.0682s0002, Kalax.0682s0003, Kalax.0682s0010, Kalax.0682s0016, Kalax.0682s0017, Kalax.0683s0004, Kalax.0683s0006, Kalax.0683s0010, Kalax.0683s0015, Kalax.0683s0016, Kalax.0684s0003, Kalax.0684s0004, Kalax.0684s0005, Kalax.0685s0007, Kalax.0685s0018, Kalax.0685s0021, Kalax.0685s0022, Kalax.0686s0005, Kalax.0687s0002,
Kalax.0687s0007, Kalax.0687s0013, Kalax.0687s0016, Kalax.0687s0019, Kalax.0687s0020, Kalax.0688s0003, Kalax.0688s0007, Kalax.0688s0016, Kalax.0689s0005, Kalax.0689s0007, Kalax.0689s0011, Kalax.0690s0001, Kalax.0690s0012, Kalax.0691s0002, Kalax.0691s0008, Kalax.0691s0019, Kalax.0693s0002, Kalax.0693s0005, Kalax.0693s0006, Kalax.0693s0009, Kalax.0693s0012, Kalax.0693s0020, Kalax.0694s0005, Kalax.0695s0001, Kalax.0695s0003,
Kalax.0695s0005, Kalax.0696s0007, Kalax.0696s0008, Kalax.0696s0009, Kalax.0696s0023, Kalax.0696s0024, Kalax.0697s0001, Kalax.0698s0017, Kalax.0698s0020, Kalax.0699s0006, Kalax.0699s0008, Kalax.0699s0018, Kalax.0700s0005, Kalax.0701s0008, Kalax.0702s0006, Kalax.0702s0009, Kalax.0702s0017, Kalax.0703s0008, Kalax.0703s0009, Kalax.0703s0014, Kalax.0703s0016, Kalax.0703s0017, Kalax.0704s0004, Kalax.0704s0005, Kalax.0704s0010,
Kalax.0704s0011, Kalax.0704s0020, Kalax.0704s0026, Kalax.0705s0006, Kalax.0706s0006, Kalax.0706s0008, Kalax.0706s0011, Kalax.0706s0013, Kalax.0706s0015, Kalax.0706s0017, Kalax.0706s0018, Kalax.0707s0003, Kalax.0707s0009, Kalax.0707s0016, Kalax.0708s0001, Kalax.0708s0009, Kalax.0708s0010, Kalax.0708s0012, Kalax.0708s0014, Kalax.0708s0015, Kalax.0708s0017, Kalax.0708s0018, Kalax.0708s0021, Kalax.0709s0007, Kalax.0709s0010,
Kalax.0709s0018, Kalax.0710s0001, Kalax.0710s0002, Kalax.0710s0003, Kalax.0710s0006, Kalax.0710s0007, Kalax.0710s0008, Kalax.0710s0017, Kalax.0710s0018, Kalax.0710s0022, Kalax.0710s0024, Kalax.0710s0025, Kalax.0710s0026, Kalax.0710s0030, Kalax.0711s0003, Kalax.0711s0010, Kalax.0711s0016, Kalax.0711s0022, Kalax.0712s0007, Kalax.0712s0014, Kalax.0714s0001, Kalax.0714s0004, Kalax.0714s0006, Kalax.0715s0001, Kalax.0716s0007,
Kalax.0716s0010, Kalax.0716s0011, Kalax.0717s0011, Kalax.0719s0002, Kalax.0719s0004, Kalax.0719s0014, Kalax.0720s0005, Kalax.0720s0007, Kalax.0720s0012, Kalax.0720s0020, Kalax.0720s0022, Kalax.0721s0011, Kalax.0721s0012, Kalax.0722s0004, Kalax.0722s0006, Kalax.0722s0009, Kalax.0722s0027, Kalax.0723s0008, Kalax.0723s0010, Kalax.0723s0013, Kalax.0724s0005, Kalax.0724s0015, Kalax.0725s0005, Kalax.0725s0006, Kalax.0725s0008,
Kalax.0725s0009, Kalax.0725s0011, Kalax.0726s0002, Kalax.0726s0004, Kalax.0726s0009, Kalax.0726s0013, Kalax.0726s0014, Kalax.0726s0016, Kalax.0726s0019, Kalax.0726s0021, Kalax.0726s0023, Kalax.0726s0026, Kalax.0727s0005, Kalax.0727s0018, Kalax.0727s0020, Kalax.0728s0005, Kalax.0729s0005, Kalax.0729s0008, Kalax.0729s0016, Kalax.0729s0020, Kalax.0730s0001, Kalax.0730s0004, Kalax.0730s0011, Kalax.0731s0006, Kalax.0731s0007,
Kalax.0731s0018, Kalax.0731s0019, Kalax.0731s0021, Kalax.0732s0012, Kalax.0732s0013, Kalax.0733s0010, Kalax.0733s0011, Kalax.0733s0014, Kalax.0733s0020, Kalax.0734s0009, Kalax.0734s0011, Kalax.0734s0012, Kalax.0735s0003, Kalax.0735s0004, Kalax.0735s0008, Kalax.0735s0020, Kalax.0736s0002, Kalax.0736s0012, Kalax.0738s0004, Kalax.0738s0006, Kalax.0738s0016, Kalax.0739s0003, Kalax.0739s0004, Kalax.0739s0013, Kalax.0739s0020,
Kalax.0740s0007, Kalax.0740s0010, Kalax.0740s0014, Kalax.0741s0004, Kalax.0741s0014, Kalax.0741s0021, Kalax.0742s0004, Kalax.0742s0010, Kalax.0743s0004, Kalax.0744s0004, Kalax.0744s0007, Kalax.0744s0010, Kalax.0745s0001, Kalax.0745s0002, Kalax.0745s0006, Kalax.0745s0007, Kalax.0745s0008, Kalax.0745s0017, Kalax.0745s0021, Kalax.0746s0002, Kalax.0746s0007, Kalax.0746s0017, Kalax.0747s0003, Kalax.0747s0009, Kalax.0747s0010,
Kalax.0747s0014, Kalax.0747s0024, Kalax.0747s0026, Kalax.0748s0012, Kalax.0749s0015, Kalax.0750s0006, Kalax.0750s0007, Kalax.0751s0004, Kalax.0751s0017, Kalax.0752s0002, Kalax.0752s0003, Kalax.0752s0004, Kalax.0752s0010, Kalax.0752s0012, Kalax.0752s0019, Kalax.0752s0021, Kalax.0752s0022, Kalax.0752s0027, Kalax.0753s0003, Kalax.0753s0006, Kalax.0753s0007, Kalax.0753s0014, Kalax.0754s0004, Kalax.0754s0007, Kalax.0754s0013,
Kalax.0754s0014, Kalax.0754s0017, Kalax.0755s0004, Kalax.0755s0006, Kalax.0755s0009, Kalax.0755s0010, Kalax.0755s0013, Kalax.0755s0014, Kalax.0755s0015, Kalax.0756s0003, Kalax.0756s0006, Kalax.0756s0008, Kalax.0756s0009, Kalax.0756s0012, Kalax.0756s0015, Kalax.0757s0002, Kalax.0757s0010, Kalax.0757s0012, Kalax.0757s0013, Kalax.0757s0020, Kalax.0758s0002, Kalax.0758s0003, Kalax.0758s0004, Kalax.0758s0007, Kalax.0758s0014,
Kalax.0758s0016, Kalax.0758s0017, Kalax.0759s0004, Kalax.0760s0008, Kalax.0760s0010, Kalax.0760s0011, Kalax.0760s0015, Kalax.0760s0016, Kalax.0760s0017, Kalax.0762s0002, Kalax.0763s0002, Kalax.0763s0005, Kalax.0763s0013, Kalax.0764s0002, Kalax.0764s0009, Kalax.0764s0012, Kalax.0764s0020, Kalax.0765s0016, Kalax.0766s0008, Kalax.0767s0006, Kalax.0767s0016, Kalax.0767s0019, Kalax.0767s0022, Kalax.0768s0004, Kalax.0768s0010,
Kalax.0769s0004, Kalax.0769s0011, Kalax.0770s0003, Kalax.0770s0004, Kalax.0771s0011, Kalax.0771s0012, Kalax.0771s0017, Kalax.0772s0011, Kalax.0773s0009, Kalax.0773s0013, Kalax.0773s0014, Kalax.0773s0024, Kalax.0773s0031, Kalax.0775s0001, Kalax.0775s0002, Kalax.0775s0008, Kalax.0775s0009, Kalax.0775s0015, Kalax.0775s0016, Kalax.0776s0001, Kalax.0776s0009, Kalax.0776s0013, Kalax.0776s0021, Kalax.0777s0011, Kalax.0777s0013,
Kalax.0778s0004, Kalax.0778s0006, Kalax.0778s0010, Kalax.0778s0012, Kalax.0779s0005, Kalax.0779s0008, Kalax.0779s0011, Kalax.0780s0005, Kalax.0780s0007, Kalax.0781s0003, Kalax.0781s0004, Kalax.0781s0006, Kalax.0781s0008, Kalax.0781s0010, Kalax.0782s0001, Kalax.0782s0002, Kalax.0782s0009, Kalax.0782s0010, Kalax.0782s0013, Kalax.0782s0014, Kalax.0782s0016, Kalax.0782s0018, Kalax.0785s0001, Kalax.0785s0004, Kalax.0785s0007,
Kalax.0785s0011, Kalax.0785s0016, Kalax.0785s0019, Kalax.0785s0023, Kalax.0785s0025, Kalax.0785s0026, Kalax.0785s0030, Kalax.0786s0011, Kalax.0787s0009, Kalax.0787s0010, Kalax.0787s0011, Kalax.0787s0012, Kalax.0788s0001, Kalax.0788s0002, Kalax.0788s0003, Kalax.0788s0004, Kalax.0790s0003, Kalax.0790s0007, Kalax.0790s0013, Kalax.0790s0014, Kalax.0791s0005, Kalax.0791s0011, Kalax.0791s0013, Kalax.0792s0001, Kalax.0792s0002,
Kalax.0792s0004, Kalax.0792s0005, Kalax.0792s0008, Kalax.0792s0009, Kalax.0793s0002, Kalax.0793s0007, Kalax.0793s0010, Kalax.0793s0014, Kalax.0793s0017, Kalax.0793s0026, Kalax.0793s0027, Kalax.0794s0003, Kalax.0794s0009, Kalax.0794s0013, Kalax.0795s0003, Kalax.0795s0010, Kalax.0796s0004, Kalax.0796s0011, Kalax.0796s0012, Kalax.0797s0006, Kalax.0797s0013, Kalax.0798s0002, Kalax.0798s0010, Kalax.0799s0005, Kalax.0800s0003,
Kalax.0801s0008, Kalax.0802s0004, Kalax.0802s0007, Kalax.0802s0011, Kalax.0803s0010, Kalax.0803s0011, Kalax.0803s0022, Kalax.0803s0023, Kalax.0803s0024, Kalax.0803s0026, Kalax.0804s0003, Kalax.0804s0012, Kalax.0804s0014, Kalax.0805s0010, Kalax.0806s0001, Kalax.0806s0006, Kalax.0807s0007, Kalax.0807s0015, Kalax.0807s0016, Kalax.0807s0018, Kalax.0808s0002, Kalax.0808s0005, Kalax.0809s0004, Kalax.0809s0008, Kalax.0810s0008,
Kalax.0810s0011, Kalax.0810s0020, Kalax.0810s0026, Kalax.0812s0002, Kalax.0812s0003, Kalax.0812s0005, Kalax.0812s0007, Kalax.0812s0012, Kalax.0812s0014, Kalax.0813s0006, Kalax.0813s0009, Kalax.0815s0002, Kalax.0815s0008, Kalax.0815s0009, Kalax.0816s0003, Kalax.0817s0014, Kalax.0818s0001, Kalax.0818s0004, Kalax.0818s0005, Kalax.0818s0011, Kalax.0818s0012, Kalax.0818s0015, Kalax.0820s0006, Kalax.0821s0002, Kalax.0821s0013,
Kalax.0821s0021, Kalax.0821s0022, Kalax.0822s0009, Kalax.0822s0010, Kalax.0822s0012, Kalax.0822s0014, Kalax.0822s0015, Kalax.0822s0016, Kalax.0822s0017, Kalax.0824s0003, Kalax.0825s0006, Kalax.0825s0007, Kalax.0825s0010, Kalax.0826s0010, Kalax.0828s0003, Kalax.0828s0004, Kalax.0828s0005, Kalax.0828s0015, Kalax.0828s0017, Kalax.0828s0022, Kalax.0829s0005, Kalax.0830s0002, Kalax.0830s0006, Kalax.0830s0007, Kalax.0831s0004,
Kalax.0831s0009, Kalax.0831s0017, Kalax.0831s0018, Kalax.0832s0007, Kalax.0833s0006, Kalax.0833s0007, Kalax.0833s0009, Kalax.0833s0011, Kalax.0833s0016, Kalax.0833s0017, Kalax.0833s0020, Kalax.0833s0021, Kalax.0834s0008, Kalax.0835s0002, Kalax.0835s0004, Kalax.0835s0005, Kalax.0835s0009, Kalax.0835s0025, Kalax.0836s0002, Kalax.0836s0013, Kalax.0836s0017, Kalax.0836s0018, Kalax.0837s0003, Kalax.0838s0003, Kalax.0838s0010,
Kalax.0839s0003, Kalax.0839s0008, Kalax.0840s0003, Kalax.0841s0001, Kalax.0841s0009, Kalax.0842s0001, Kalax.0842s0005, Kalax.0842s0009, Kalax.0842s0012, Kalax.0843s0009, Kalax.0843s0011, Kalax.0843s0012, Kalax.0843s0013, Kalax.0844s0016, Kalax.0844s0017, Kalax.0845s0011, Kalax.0845s0013, Kalax.0846s0002, Kalax.0846s0008, Kalax.0846s0013, Kalax.0847s0002, Kalax.0847s0003, Kalax.0847s0005, Kalax.0847s0007, Kalax.0847s0008,
Kalax.0847s0013, Kalax.0847s0019, Kalax.0847s0021, Kalax.0848s0002, Kalax.0849s0002, Kalax.0849s0007, Kalax.0850s0003, Kalax.0850s0005, Kalax.0850s0016, Kalax.0851s0001, Kalax.0851s0002, Kalax.0851s0014, Kalax.0852s0011, Kalax.0852s0012, Kalax.0853s0005, Kalax.0854s0002, Kalax.0854s0015, Kalax.0855s0001, Kalax.0855s0007, Kalax.0855s0008, Kalax.0855s0012, Kalax.0855s0013, Kalax.0856s0001, Kalax.0856s0002, Kalax.0856s0003,
Kalax.0856s0010, Kalax.0856s0014, Kalax.0856s0016, Kalax.0856s0020, Kalax.0857s0002, Kalax.0857s0004, Kalax.0857s0016, Kalax.0858s0001, Kalax.0858s0003, Kalax.0858s0004, Kalax.0858s0005, Kalax.0858s0007, Kalax.0858s0008, Kalax.0858s0012, Kalax.0858s0013, Kalax.0858s0014, Kalax.0859s0004, Kalax.0859s0005, Kalax.0859s0010, Kalax.0859s0011, Kalax.0859s0012, Kalax.0860s0001, Kalax.0860s0003, Kalax.0860s0004, Kalax.0860s0013,
Kalax.0860s0014, Kalax.0861s0001, Kalax.0861s0003, Kalax.0862s0002, Kalax.0862s0009, Kalax.0862s0010, Kalax.0862s0014, Kalax.0862s0020, Kalax.0863s0002, Kalax.0863s0005, Kalax.0863s0007, Kalax.0863s0011, Kalax.0864s0001, Kalax.0864s0007, Kalax.0865s0001, Kalax.0865s0002, Kalax.0865s0003, Kalax.0865s0012, Kalax.0865s0020, Kalax.0866s0002, Kalax.0866s0006, Kalax.0866s0007, Kalax.0867s0005, Kalax.0867s0007, Kalax.0868s0006,
Kalax.0868s0007, Kalax.0869s0003, Kalax.0869s0011, Kalax.0870s0001, Kalax.0870s0002, Kalax.0870s0006, Kalax.0870s0011, Kalax.0870s0013, Kalax.0870s0017, Kalax.0870s0018, Kalax.0871s0004, Kalax.0871s0005, Kalax.0872s0001, Kalax.0872s0004, Kalax.0872s0011, Kalax.0872s0013, Kalax.0872s0015, Kalax.0872s0018, Kalax.0873s0003, Kalax.0873s0007, Kalax.0873s0013, Kalax.0873s0014, Kalax.0873s0023, Kalax.0873s0024, Kalax.0874s0009,
Kalax.0874s0010, Kalax.0874s0012, Kalax.0875s0001, Kalax.0875s0007, Kalax.0875s0008, Kalax.0875s0010, Kalax.0875s0012, Kalax.0875s0016, Kalax.0876s0001, Kalax.0877s0008, Kalax.0878s0002, Kalax.0878s0011, Kalax.0879s0004, Kalax.0879s0009, Kalax.0880s0009, Kalax.0880s0011, Kalax.0881s0007, Kalax.0881s0013, Kalax.0882s0003, Kalax.0882s0006, Kalax.0883s0003, Kalax.0883s0004, Kalax.0883s0011, Kalax.0884s0002, Kalax.0884s0013,
Kalax.0885s0002, Kalax.0885s0008, Kalax.0886s0006, Kalax.0886s0008, Kalax.0887s0003, Kalax.0887s0006, Kalax.0887s0007, Kalax.0888s0002, Kalax.0889s0001, Kalax.0889s0015, Kalax.0889s0017, Kalax.0890s0003, Kalax.0891s0009, Kalax.0892s0007, Kalax.0892s0009, Kalax.0892s0010, Kalax.0892s0015, Kalax.0893s0003, Kalax.0893s0004, Kalax.0894s0005, Kalax.0894s0007, Kalax.0895s0001, Kalax.0895s0003, Kalax.0896s0006, Kalax.0896s0009,
Kalax.0896s0012, Kalax.0896s0013, Kalax.0896s0014, Kalax.0898s0010, Kalax.0898s0011, Kalax.0898s0012, Kalax.0899s0001, Kalax.0899s0003, Kalax.0899s0008, Kalax.0899s0014, Kalax.0899s0015, Kalax.0900s0001, Kalax.0900s0002, Kalax.0900s0008, Kalax.0901s0008, Kalax.0902s0001, Kalax.0902s0002, Kalax.0902s0004, Kalax.0902s0008, Kalax.0902s0010, Kalax.0903s0004, Kalax.0903s0012, Kalax.0903s0013, Kalax.0904s0001, Kalax.0904s0006,
Kalax.0904s0007, Kalax.0904s0010, Kalax.0904s0016, Kalax.0904s0018, Kalax.0904s0019, Kalax.0905s0002, Kalax.0905s0003, Kalax.0905s0004, Kalax.0905s0006, Kalax.0905s0007, Kalax.0905s0008, Kalax.0905s0010, Kalax.0905s0013, Kalax.0905s0014, Kalax.0905s0017, Kalax.0905s0018, Kalax.0905s0023, Kalax.0907s0012, Kalax.0907s0013, Kalax.0908s0003, Kalax.0909s0001, Kalax.0909s0003, Kalax.0909s0009, Kalax.0910s0003, Kalax.0911s0003,
Kalax.0911s0008, Kalax.0911s0018, Kalax.0912s0003, Kalax.0912s0007, Kalax.0913s0009, Kalax.0915s0010, Kalax.0916s0002, Kalax.0916s0010, Kalax.0916s0012, Kalax.0917s0002, Kalax.0917s0005, Kalax.0917s0011, Kalax.0917s0012, Kalax.0918s0008, Kalax.0919s0004, Kalax.0919s0005, Kalax.0922s0003, Kalax.0923s0007, Kalax.0924s0006, Kalax.0925s0008, Kalax.0925s0010, Kalax.0925s0012, Kalax.0926s0002, Kalax.0927s0003, Kalax.0927s0004,
Kalax.0928s0003, Kalax.0928s0009, Kalax.0928s0011, Kalax.0928s0020, Kalax.0929s0005, Kalax.0930s0006, Kalax.0930s0007, Kalax.0930s0010, Kalax.0930s0011, Kalax.0930s0015, Kalax.0931s0002, Kalax.0931s0005, Kalax.0931s0011, Kalax.0931s0015, Kalax.0933s0007, Kalax.0934s0006, Kalax.0935s0002, Kalax.0935s0009, Kalax.0935s0011, Kalax.0936s0002, Kalax.0938s0004, Kalax.0938s0006, Kalax.0939s0011, Kalax.0939s0015, Kalax.0940s0002,
Kalax.0940s0007, Kalax.0940s0008, Kalax.0940s0010, Kalax.0940s0015, Kalax.0940s0016, Kalax.0940s0019, Kalax.0941s0003, Kalax.0941s0004, Kalax.0943s0003, Kalax.0943s0008, Kalax.0943s0009, Kalax.0943s0012, Kalax.0943s0013, Kalax.0943s0017, Kalax.0943s0018, Kalax.0945s0002, Kalax.0945s0006, Kalax.0945s0014, Kalax.0946s0009, Kalax.0946s0012, Kalax.0947s0005, Kalax.0947s0013, Kalax.0947s0018, Kalax.0948s0001, Kalax.0948s0002,
Kalax.0948s0003, Kalax.0948s0007, Kalax.0949s0010, Kalax.0949s0011, Kalax.0949s0012, Kalax.0949s0014, Kalax.0949s0016, Kalax.0949s0017, Kalax.0949s0018, Kalax.0949s0019, Kalax.0950s0008, Kalax.0951s0001, Kalax.0951s0002, Kalax.0951s0005, Kalax.0951s0006, Kalax.0952s0001, Kalax.0952s0004, Kalax.0952s0009, Kalax.0953s0001, Kalax.0953s0005, Kalax.0953s0011, Kalax.0954s0004, Kalax.0955s0014, Kalax.0955s0015, Kalax.0955s0016,
Kalax.0956s0001, Kalax.0956s0003, Kalax.0956s0004, Kalax.0956s0005, Kalax.0956s0008, Kalax.0957s0009, Kalax.0957s0012, Kalax.0958s0002, Kalax.0958s0003, Kalax.0958s0004, Kalax.0958s0005, Kalax.0958s0008, Kalax.0959s0002, Kalax.0959s0003, Kalax.0959s0007, Kalax.0959s0012, Kalax.0960s0007, Kalax.0961s0002, Kalax.0962s0011, Kalax.0962s0013, Kalax.0964s0002, Kalax.0964s0003, Kalax.0964s0004, Kalax.0964s0006, Kalax.0964s0013,
Kalax.0964s0014, Kalax.0965s0001, Kalax.0965s0008, Kalax.0968s0007, Kalax.0968s0008, Kalax.0971s0001, Kalax.0971s0002, Kalax.0971s0003, Kalax.0971s0005, Kalax.0973s0006, Kalax.0973s0007, Kalax.0973s0010, Kalax.0973s0011, Kalax.0974s0002, Kalax.0974s0004, Kalax.0975s0003, Kalax.0977s0011, Kalax.0977s0013, Kalax.0980s0005, Kalax.0981s0003, Kalax.0981s0006, Kalax.0982s0002, Kalax.0982s0005, Kalax.0982s0006, Kalax.0982s0010,
Kalax.0982s0012, Kalax.0983s0002, Kalax.0983s0004, Kalax.0983s0005, Kalax.0983s0008, Kalax.0983s0011, Kalax.0984s0002, Kalax.0984s0006, Kalax.0984s0008, Kalax.0984s0010, Kalax.0984s0011, Kalax.0985s0004, Kalax.0985s0006, Kalax.0985s0010, Kalax.0985s0011, Kalax.0986s0004, Kalax.0986s0008, Kalax.0987s0001, Kalax.0987s0002, Kalax.0987s0003, Kalax.0987s0006, Kalax.0987s0012, Kalax.0988s0001, Kalax.0989s0011, Kalax.0990s0003,
Kalax.0990s0004, Kalax.0991s0005, Kalax.0991s0006, Kalax.0991s0007, Kalax.0993s0001, Kalax.0993s0005, Kalax.0993s0006, Kalax.0993s0009, Kalax.0994s0001, Kalax.0994s0012, Kalax.0995s0010, Kalax.0996s0007, Kalax.0996s0011, Kalax.0997s0005, Kalax.0997s0009, Kalax.0998s0003, Kalax.0998s0004, Kalax.0998s0005, Kalax.0998s0010, Kalax.0999s0003, Kalax.0999s0004, Kalax.0999s0006, Kalax.1000s0002, Kalax.1000s0006, Kalax.1000s0007,
Kalax.1001s0003, Kalax.1001s0008, Kalax.1001s0011, Kalax.1001s0013, Kalax.1001s0015, Kalax.1002s0007, Kalax.1002s0008, Kalax.1005s0001, Kalax.1005s0003, Kalax.1005s0009, Kalax.1005s0010, Kalax.1005s0011, Kalax.1006s0003, Kalax.1006s0006, Kalax.1006s0007, Kalax.1006s0008, Kalax.1007s0001, Kalax.1007s0005, Kalax.1007s0006, Kalax.1008s0010, Kalax.1008s0012, Kalax.1010s0003, Kalax.1011s0009, Kalax.1012s0003, Kalax.1012s0005,
Kalax.1012s0011, Kalax.1014s0009, Kalax.1015s0002, Kalax.1015s0004, Kalax.1015s0007, Kalax.1016s0003, Kalax.1017s0001, Kalax.1017s0005, Kalax.1017s0013, Kalax.1019s0009, Kalax.1019s0010, Kalax.1020s0005, Kalax.1021s0001, Kalax.1021s0002, Kalax.1021s0005, Kalax.1021s0010, Kalax.1023s0005, Kalax.1023s0008, Kalax.1023s0009, Kalax.1024s0005, Kalax.1024s0006, Kalax.1025s0004, Kalax.1025s0009, Kalax.1026s0002, Kalax.1026s0004,
Kalax.1026s0007, Kalax.1027s0002, Kalax.1027s0007, Kalax.1028s0006, Kalax.1028s0012, Kalax.1029s0003, Kalax.1029s0004, Kalax.1030s0005, Kalax.1030s0011, Kalax.1030s0014, Kalax.1030s0015, Kalax.1031s0001, Kalax.1031s0007, Kalax.1031s0011, Kalax.1031s0017, Kalax.1031s0018, Kalax.1032s0004, Kalax.1033s0003, Kalax.1034s0008, Kalax.1035s0006, Kalax.1037s0001, Kalax.1041s0001, Kalax.1041s0005, Kalax.1041s0006, Kalax.1041s0012,
Kalax.1041s0014, Kalax.1041s0015, Kalax.1042s0006, Kalax.1042s0007, Kalax.1042s0008, Kalax.1042s0009, Kalax.1043s0004, Kalax.1043s0007, Kalax.1043s0011, Kalax.1043s0012, Kalax.1043s0014, Kalax.1043s0016, Kalax.1044s0001, Kalax.1044s0012, Kalax.1045s0006, Kalax.1045s0008, Kalax.1046s0002, Kalax.1046s0004, Kalax.1046s0014, Kalax.1047s0003, Kalax.1047s0011, Kalax.1048s0009, Kalax.1049s0009, Kalax.1050s0004, Kalax.1051s0009,
Kalax.1052s0003, Kalax.1052s0005, Kalax.1052s0010, Kalax.1052s0011, Kalax.1053s0005, Kalax.1054s0001, Kalax.1055s0008, Kalax.1059s0002, Kalax.1061s0002, Kalax.1061s0003, Kalax.1062s0003, Kalax.1063s0011, Kalax.1064s0005, Kalax.1064s0008, Kalax.1066s0007, Kalax.1068s0008, Kalax.1069s0006, Kalax.1072s0004, Kalax.1072s0006, Kalax.1073s0008, Kalax.1074s0001, Kalax.1074s0006, Kalax.1074s0010, Kalax.1074s0013, Kalax.1075s0006,
Kalax.1075s0009, Kalax.1076s0001, Kalax.1076s0007, Kalax.1077s0005, Kalax.1079s0005, Kalax.1080s0003, Kalax.1080s0004, Kalax.1080s0008, Kalax.1080s0011, Kalax.1080s0012, Kalax.1081s0006, Kalax.1081s0008, Kalax.1081s0014, Kalax.1081s0020, Kalax.1082s0005, Kalax.1083s0001, Kalax.1083s0003, Kalax.1083s0004, Kalax.1083s0009, Kalax.1083s0010, Kalax.1084s0007, Kalax.1086s0002, Kalax.1087s0007, Kalax.1087s0009, Kalax.1088s0002,
Kalax.1089s0005, Kalax.1090s0002, Kalax.1091s0011, Kalax.1092s0004, Kalax.1092s0005, Kalax.1092s0006, Kalax.1092s0013, Kalax.1092s0015, Kalax.1093s0003, Kalax.1093s0004, Kalax.1093s0007, Kalax.1094s0001, Kalax.1095s0005, Kalax.1095s0010, Kalax.1096s0002, Kalax.1096s0004, Kalax.1096s0005, Kalax.1096s0006, Kalax.1096s0010, Kalax.1098s0001, Kalax.1098s0003, Kalax.1099s0005, Kalax.1099s0010, Kalax.1099s0011, Kalax.1101s0001,
Kalax.1101s0006, Kalax.1101s0010, Kalax.1101s0011, Kalax.1103s0001, Kalax.1103s0009, Kalax.1103s0010, Kalax.1104s0005, Kalax.1107s0005, Kalax.1108s0002, Kalax.1108s0006, Kalax.1109s0005, Kalax.1109s0007, Kalax.1110s0008, Kalax.1111s0003, Kalax.1111s0009, Kalax.1111s0010, Kalax.1111s0013, Kalax.1112s0002, Kalax.1113s0002, Kalax.1114s0004, Kalax.1114s0008, Kalax.1115s0005, Kalax.1115s0006, Kalax.1116s0001, Kalax.1116s0004,
Kalax.1116s0010, Kalax.1116s0011, Kalax.1116s0013, Kalax.1117s0008, Kalax.1118s0005, Kalax.1118s0007, Kalax.1121s0004, Kalax.1123s0003, Kalax.1123s0005, Kalax.1124s0008, Kalax.1126s0002, Kalax.1127s0005, Kalax.1127s0009, Kalax.1128s0001, Kalax.1128s0002, Kalax.1129s0004, Kalax.1129s0005, Kalax.1129s0006, Kalax.1129s0011, Kalax.1130s0005, Kalax.1130s0006, Kalax.1131s0004, Kalax.1131s0006, Kalax.1132s0001, Kalax.1133s0001,
Kalax.1134s0001, Kalax.1134s0005, Kalax.1134s0007, Kalax.1137s0002, Kalax.1137s0004, Kalax.1138s0002, Kalax.1138s0005, Kalax.1139s0002, Kalax.1139s0006, Kalax.1140s0007, Kalax.1140s0009, Kalax.1142s0008, Kalax.1143s0003, Kalax.1143s0007, Kalax.1144s0001, Kalax.1145s0001, Kalax.1145s0002, Kalax.1145s0003, Kalax.1145s0004, Kalax.1145s0006, Kalax.1146s0004, Kalax.1147s0006, Kalax.1147s0010, Kalax.1147s0012, Kalax.1147s0013,
Kalax.1148s0003, Kalax.1148s0004, Kalax.1149s0001, Kalax.1149s0003, Kalax.1150s0003, Kalax.1150s0006, Kalax.1150s0007, Kalax.1150s0010, Kalax.1151s0001, Kalax.1153s0013, Kalax.1153s0014, Kalax.1154s0005, Kalax.1155s0008, Kalax.1155s0009, Kalax.1156s0007, Kalax.1156s0008, Kalax.1159s0002, Kalax.1159s0006, Kalax.1160s0001, Kalax.1161s0001, Kalax.1161s0006, Kalax.1162s0001, Kalax.1162s0012, Kalax.1163s0006, Kalax.1164s0004,
Kalax.1165s0003, Kalax.1166s0002, Kalax.1166s0004, Kalax.1167s0001, Kalax.1167s0003, Kalax.1167s0007, Kalax.1168s0001, Kalax.1168s0004, Kalax.1168s0005, Kalax.1169s0001, Kalax.1169s0002, Kalax.1171s0002, Kalax.1171s0004, Kalax.1171s0005, Kalax.1173s0001, Kalax.1173s0002, Kalax.1173s0004, Kalax.1174s0007, Kalax.1175s0001, Kalax.1175s0003, Kalax.1176s0003, Kalax.1176s0005, Kalax.1176s0008, Kalax.1176s0011, Kalax.1176s0013,
Kalax.1176s0014, Kalax.1177s0004, Kalax.1178s0003, Kalax.1178s0006, Kalax.1179s0003, Kalax.1179s0006, Kalax.1179s0008, Kalax.1180s0006, Kalax.1180s0007, Kalax.1180s0008, Kalax.1181s0004, Kalax.1181s0006, Kalax.1181s0008, Kalax.1182s0011, Kalax.1182s0012, Kalax.1182s0013, Kalax.1182s0014, Kalax.1183s0008, Kalax.1183s0012, Kalax.1184s0002, Kalax.1185s0007, Kalax.1186s0001, Kalax.1186s0009, Kalax.1190s0001, Kalax.1190s0002,
Kalax.1190s0004, Kalax.1190s0005, Kalax.1191s0003, Kalax.1191s0004, Kalax.1191s0005, Kalax.1191s0006, Kalax.1191s0010, Kalax.1193s0005, Kalax.1193s0006, Kalax.1193s0007, Kalax.1193s0008, Kalax.1193s0010, Kalax.1194s0003, Kalax.1194s0007, Kalax.1194s0010, Kalax.1196s0001, Kalax.1197s0002, Kalax.1197s0005, Kalax.1197s0006, Kalax.1198s0003, Kalax.1199s0004, Kalax.1199s0007, Kalax.1200s0008, Kalax.1200s0011, Kalax.1200s0016,
Kalax.1202s0002, Kalax.1202s0003, Kalax.1202s0005, Kalax.1202s0006, Kalax.1203s0007, Kalax.1204s0002, Kalax.1204s0005, Kalax.1206s0009, Kalax.1207s0001, Kalax.1207s0003, Kalax.1207s0005, Kalax.1207s0007, Kalax.1208s0001, Kalax.1208s0002, Kalax.1209s0009, Kalax.1210s0004, Kalax.1210s0006, Kalax.1211s0004, Kalax.1211s0005, Kalax.1211s0007, Kalax.1211s0008, Kalax.1211s0009, Kalax.1211s0012, Kalax.1216s0006, Kalax.1217s0001,
Kalax.1217s0009, Kalax.1218s0005, Kalax.1218s0007, Kalax.1221s0002, Kalax.1221s0004, Kalax.1221s0005, Kalax.1222s0002, Kalax.1222s0008, Kalax.1222s0010, Kalax.1224s0003, Kalax.1224s0005, Kalax.1228s0001, Kalax.1228s0004, Kalax.1229s0003, Kalax.1229s0004, Kalax.1230s0005, Kalax.1231s0002, Kalax.1232s0003, Kalax.1234s0002, Kalax.1234s0005, Kalax.1234s0006, Kalax.1235s0006, Kalax.1236s0003, Kalax.1236s0004, Kalax.1236s0006,
Kalax.1238s0002, Kalax.1239s0006, Kalax.1239s0007, Kalax.1240s0002, Kalax.1243s0001, Kalax.1243s0006, Kalax.1244s0001, Kalax.1244s0003, Kalax.1244s0005, Kalax.1245s0006, Kalax.1246s0006, Kalax.1247s0006, Kalax.1248s0006, Kalax.1249s0002, Kalax.1251s0007, Kalax.1251s0008, Kalax.1254s0009, Kalax.1254s0011, Kalax.1257s0003, Kalax.1258s0004, Kalax.1258s0008, Kalax.1260s0001, Kalax.1260s0005, Kalax.1261s0003, Kalax.1261s0010,
Kalax.1262s0007, Kalax.1263s0001, Kalax.1263s0007, Kalax.1265s0002, Kalax.1265s0004, Kalax.1265s0006, Kalax.1267s0003, Kalax.1268s0001, Kalax.1268s0007, Kalax.1270s0002, Kalax.1270s0006, Kalax.1270s0009, Kalax.1272s0003, Kalax.1272s0005, Kalax.1273s0001, Kalax.1274s0007, Kalax.1275s0007, Kalax.1276s0007, Kalax.1278s0002, Kalax.1278s0003, Kalax.1281s0001, Kalax.1281s0004, Kalax.1281s0006, Kalax.1282s0001, Kalax.1282s0002,
Kalax.1282s0003, Kalax.1282s0004, Kalax.1283s0002, Kalax.1283s0003, Kalax.1284s0003, Kalax.1284s0004, Kalax.1285s0001, Kalax.1287s0001, Kalax.1288s0001, Kalax.1288s0005, Kalax.1288s0007, Kalax.1289s0005, Kalax.1290s0005, Kalax.1290s0007, Kalax.1291s0006, Kalax.1295s0004, Kalax.1296s0001, Kalax.1296s0002, Kalax.1296s0003, Kalax.1296s0004, Kalax.1298s0004, Kalax.1298s0005, Kalax.1299s0004, Kalax.1300s0003, Kalax.1300s0007,
Kalax.1301s0001, Kalax.1301s0002, Kalax.1301s0004, Kalax.1302s0001, Kalax.1302s0003, Kalax.1302s0006, Kalax.1302s0009, Kalax.1303s0004, Kalax.1304s0003, Kalax.1304s0009, Kalax.1305s0006, Kalax.1306s0001, Kalax.1307s0001, Kalax.1307s0002, Kalax.1307s0003, Kalax.1308s0004, Kalax.1308s0005, Kalax.1309s0003, Kalax.1309s0004, Kalax.1313s0004, Kalax.1314s0003, Kalax.1314s0004, Kalax.1315s0001, Kalax.1315s0005, Kalax.1317s0003,
Kalax.1319s0003, Kalax.1319s0005, Kalax.1319s0006, Kalax.1319s0008, Kalax.1320s0002, Kalax.1321s0005, Kalax.1322s0003, Kalax.1322s0004, Kalax.1322s0006, Kalax.1322s0007, Kalax.1326s0002, Kalax.1326s0005, Kalax.1327s0004, Kalax.1327s0005, Kalax.1328s0003, Kalax.1329s0001, Kalax.1329s0006, Kalax.1330s0001, Kalax.1331s0002, Kalax.1331s0005, Kalax.1334s0001, Kalax.1334s0002, Kalax.1335s0002, Kalax.1335s0006, Kalax.1337s0003,
Kalax.1338s0001, Kalax.1339s0003, Kalax.1340s0002, Kalax.1341s0004, Kalax.1343s0001, Kalax.1343s0006, Kalax.1344s0002, Kalax.1347s0001, Kalax.1350s0002, Kalax.1350s0006, Kalax.1351s0002, Kalax.1353s0001, Kalax.1354s0002, Kalax.1354s0005, Kalax.1355s0005, Kalax.1356s0002, Kalax.1358s0001, Kalax.1358s0004, Kalax.1359s0002, Kalax.1361s0001, Kalax.1361s0002, Kalax.1362s0003, Kalax.1362s0007, Kalax.1363s0002, Kalax.1363s0003,
Kalax.1368s0003, Kalax.1370s0002, Kalax.1373s0005, Kalax.1373s0007, Kalax.1374s0003, Kalax.1375s0001, Kalax.1375s0006, Kalax.1375s0007, Kalax.1376s0001, Kalax.1376s0002, Kalax.1377s0001, Kalax.1377s0004, Kalax.1378s0004, Kalax.1379s0007, Kalax.1380s0005, Kalax.1381s0005, Kalax.1382s0002, Kalax.1382s0003, Kalax.1383s0005, Kalax.1383s0006, Kalax.1385s0003, Kalax.1387s0004, Kalax.1389s0004, Kalax.1391s0002, Kalax.1391s0003,
Kalax.1391s0004, Kalax.1394s0003, Kalax.1394s0006, Kalax.1395s0002, Kalax.1396s0005, Kalax.1396s0006, Kalax.1396s0008, Kalax.1397s0003, Kalax.1397s0006, Kalax.1397s0007, Kalax.1398s0002, Kalax.1399s0002, Kalax.1399s0006, Kalax.1399s0007, Kalax.1401s0006, Kalax.1401s0007, Kalax.1403s0003, Kalax.1403s0004, Kalax.1404s0007, Kalax.1409s0001, Kalax.1409s0002, Kalax.1412s0004, Kalax.1413s0005, Kalax.1416s0003, Kalax.1418s0001,
Kalax.1419s0004, Kalax.1422s0001, Kalax.1423s0007, Kalax.1425s0001, Kalax.1425s0002, Kalax.1428s0003, Kalax.1430s0007, Kalax.1430s0011, Kalax.1431s0002, Kalax.1433s0005, Kalax.1433s0007, Kalax.1434s0001, Kalax.1434s0003, Kalax.1434s0010, Kalax.1436s0004, Kalax.1437s0002, Kalax.1437s0003, Kalax.1437s0005, Kalax.1438s0003, Kalax.1441s0003, Kalax.1441s0004, Kalax.1448s0001, Kalax.1449s0003, Kalax.1449s0007, Kalax.1451s0004,
Kalax.1451s0005, Kalax.1454s0001, Kalax.1454s0003, Kalax.1454s0004, Kalax.1459s0004, Kalax.1461s0002, Kalax.1461s0004, Kalax.1461s0005, Kalax.1464s0002, Kalax.1472s0008, Kalax.1479s0002, Kalax.1479s0003, Kalax.1489s0002, Kalax.1489s0006, Kalax.1491s0004, Kalax.1493s0004, Kalax.1493s0006, Kalax.1493s0009, Kalax.1495s0001, Kalax.1495s0005, Kalax.1495s0006, Kalax.1496s0003, Kalax.1498s0002, Kalax.1499s0001, Kalax.1506s0001,
Kalax.1508s0003, Kalax.1511s0003, Kalax.1512s0001, Kalax.1514s0001, Kalax.1518s0001, Kalax.1518s0002, Kalax.1519s0002, Kalax.1524s0001, Kalax.1524s0005, Kalax.1526s0003, Kalax.1526s0005, Kalax.1528s0005, Kalax.1529s0003, Kalax.1531s0001, Kalax.1535s0001, Kalax.1537s0004, Kalax.1540s0001, Kalax.1541s0001, Kalax.1541s0002, Kalax.1543s0003, Kalax.1547s0001, Kalax.1549s0001, Kalax.1553s0002, Kalax.1556s0002, Kalax.1557s0003,
Kalax.1558s0004, Kalax.1559s0001, Kalax.1559s0004, Kalax.1560s0001, Kalax.1563s0001, Kalax.1566s0002, Kalax.1566s0003, Kalax.1575s0004, Kalax.1575s0005, Kalax.1579s0002, Kalax.1580s0004, Kalax.1584s0001, Kalax.1584s0002, Kalax.1587s0002, Kalax.1591s0003, Kalax.1592s0002, Kalax.1594s0001, Kalax.1595s0001, Kalax.1596s0002, Kalax.1597s0001, Kalax.1606s0003, Kalax.1607s0002, Kalax.1607s0003, Kalax.1607s0005, Kalax.1608s0001,
Kalax.1611s0001, Kalax.1611s0004, Kalax.1612s0003, Kalax.1613s0002, Kalax.1624s0002, Kalax.1629s0003, Kalax.1632s0002, Kalax.1634s0001, Kalax.1639s0002, Kalax.1640s0001, Kalax.1652s0004, Kalax.1658s0001, Kalax.1664s0001, Kalax.1664s0003, Kalax.1670s0003, Kalax.1671s0002, Kalax.1676s0001, Kalax.1676s0003, Kalax.1677s0002, Kalax.1681s0003, Kalax.1683s0001, Kalax.1686s0003, Kalax.1686s0004, Kalax.1688s0002, Kalax.1698s0005,
Kalax.1699s0002, Kalax.1706s0001, Kalax.1709s0001, Kalax.1715s0003, Kalax.1715s0004, Kalax.1717s0003, Kalax.1717s0004, Kalax.1733s0001, Kalax.1738s0001, Kalax.1739s0002, Kalax.1742s0002, Kalax.1750s0002, Kalax.1758s0001, Kalax.1771s0002, Kalax.1779s0001, Kalax.1796s0001, Kalax.1806s0002, Kalax.1809s0001, Kalax.1811s0001, Kalax.1835s0002, Kalax.1847s0003, Kalax.1852s0001, Kalax.1864s0001, Kalax.1868s0002, Kalax.1921s0002,
Kalax.1926s0001, Kalax.1944s0002, Kalax.1945s0002, Kalax.1963s0001, Kalax.1968s0001, Kalax.1980s0001, Kalax.2022s0001, Kalax.2035s0002, Kalax.2044s0001, Kalax.2068s0002, Kalax.2070s0001, Kalax.2072s0001, Kalax.2076s0001, Kalax.2162s0002, Kalax.2221s0001, Kalax.2229s0001, Kalax.2326s0001, Kalax.2342s0001, Kalax.2359s0001, Kalax.2394s0001, Kalax.2529s0001, Kalax.2637s0001, Kalax.2672s0001, Kalax.2676s0001, Kalax.2746s0001,
Kalax.2779s0001, Kalax.2824s0001, Kalax.2831s0001, Kalax.2853s0001, Kalax.2881s0001, Kalax.3060s0001
